# Taurine and hypotaurine metabolism - Corynebacterium bovis
KEGG pathway cbov00430
Organism: Corynebacterium bovis (Prokaryotes > Bacteria > Actinomycetota > Corynebacterium)
Derived from the reference map by orthology, which does not show that the pathway is active here.
Only part of this genome's gene assignments is listed here.
Class: Metabolism > Metabolism of other amino acids

Phosphate acetyltransferase-acetate kinase pathway, acetyl-CoA => acetate (module M00579, complete in this genome)
Step 1: Acetyl-CoA <=> Acetyl phosphate. Acetyl-CoA + Orthophosphate <=> CoA + Acetyl phosphate (R00230, EC 2.3.1.8). Catalysed by phosphate acetyltransferase: pta (CBOVI_09105).
Step 2: Acetyl phosphate <=> Acetate. ATP + Acetate <=> ADP + Acetyl phosphate (R00315, EC 2.7.2.1). Catalysed by acetate kinase: ackA (CBOVI_09100).

Further reactions
- 2-Oxoglutarate + Taurine => L-Glutamate + Sulfoacetaldehyde. Taurine + 2-Oxoglutarate <=> Sulfoacetaldehyde + L-Glutamate (R01684, EC 2.6.1.55). Catalysed by taurine---2-oxoglutarate transaminase: tpa (CBOVI_07300).
- Taurine => 5-L-Glutamyl-taurine. (5-L-Glutamyl)-peptide + Taurine <=> Peptide + 5-L-Glutamyl-taurine (R01687, EC 2.3.2.2). Catalysed by gamma-glutamyltranspeptidase / glutathione hydrolase: ggt (CBOVI_06890).

Modules complete in this genome
- Phosphate acetyltransferase-acetate kinase pathway, acetyl-CoA => acetate (M00579)
